A KEGG organism pathway
Organism: Faecalibaculum rodentium (Prokaryotes > Bacteria > other Bacillota > Faecalibaculum)
Derived from the reference map by orthology, which does not show that the pathway is active here.

[Reactions]
  Propanoyl-CoA <=> Propenoyl-CoA. Electron-transferring flavoprotein + Propanoyl-CoA <=> Reduced electron-transferring flavoprotein + Propenoyl-CoA (R04432, EC 1.3.8.1). Catalysed by butyryl-CoA dehydrogenase: AALO17_11890.
  3-Aminopropanal => beta-Alanine. 3-Aminopropanal + NAD+ + H2O <=> beta-Alanine + NADH + H+ (R00904, EC 1.2.1.3). Catalysed by aldehyde dehydrogenase (NAD+): AALO17_00770.
  4-Aminobutyraldehyde => 4-Aminobutanoate. 4-Aminobutyraldehyde + NAD+ + H2O <=> 4-Aminobutanoate + NADH + H+ (R02549, EC 1.2.1.3). Catalysed by aldehyde dehydrogenase (NAD+): AALO17_00770.

Name of this pathway: beta-Alanine metabolism - Faecalibaculum rodentium
KEGG pathway fro00410
Class: Metabolism > Metabolism of other amino acids
